# Porphyrin metabolism - Flavobacterium kingsejongi
KEGG pathway fki00860
Organism: Flavobacterium kingsejongi (Prokaryotes > Bacteria > Bacteroidota > Flavobacterium)
Genes are placed on KEGG's reference pathway by orthology. The organism may not use every step.
Class: Metabolism > Metabolism of cofactors and vitamins

Porphyrins are a group of chemical compounds with the backbone ring structure consisting of four linked pyrrole units. Metal complexes of porphyrins, as well as those of corrinoids with the one-carbon shorter ring structure, play important biological roles. They include iron-containing heme, magnesium-containing chlorophyll, nickel-containing coenzyme F430 and cobalt-containing cobamide (such as vitamin B12 coenzyme) as shown in this map.

Heme biosynthesis, plants and bacteria, glutamate => heme (module M00121, complete in this genome):
Step 1: L-Glutamate => L-Glutamyl-tRNA(Glu). tRNA(Glu) + L-Glutamate + ATP <=> L-Glutamyl-tRNA(Glu) + Diphosphate + AMP (R05578, EC 6.1.1.17). Catalysed by glutamyl-tRNA synthetase: FK004_04445.
Step 2: L-Glutamyl-tRNA(Glu) => (S)-4-Amino-5-oxopentanoate. L-Glutamyl-tRNA(Glu) + NADPH + H+ <=> (S)-4-Amino-5-oxopentanoate + tRNA(Glu) + NADP+ (R04109, EC 1.2.1.70). Catalysed by glutamyl-tRNA reductase: FK004_04995.
Step 3: (S)-4-Amino-5-oxopentanoate => 5-Aminolevulinate. 5-Aminolevulinate <=> (S)-4-Amino-5-oxopentanoate (R02272, EC 5.4.3.8). Catalysed by glutamate-1-semialdehyde 2,1-aminomutase: FK004_00325.
Step 4: 5-Aminolevulinate => Porphobilinogen. 2 5-Aminolevulinate <=> Porphobilinogen + 2 H2O (R00036, EC 4.2.1.24). Catalysed by porphobilinogen synthase: FK004_04965.
Step 5: Porphobilinogen => Hydroxymethylbilane. 4 Porphobilinogen + H2O <=> Hydroxymethylbilane + 4 Ammonia (R00084, EC 2.5.1.61). Catalysed by hydroxymethylbilane synthase: FK004_04990.
Step 6: Hydroxymethylbilane => Uroporphyrinogen III. Hydroxymethylbilane <=> Uroporphyrinogen III + H2O (R03165, EC 4.2.1.75). Catalysed by uroporphyrinogen-III synthase: FK004_04985, FK004_06770.
Step 7: Uroporphyrinogen III => Coproporphyrinogen III. Uroporphyrinogen III <=> Coproporphyrinogen III + 4 CO2 (R03197, EC 4.1.1.37). Catalysed by uroporphyrinogen decarboxylase: FK004_04980.
Step 8: Coproporphyrinogen III => Protoporphyrinogen IX. Coproporphyrinogen III + Oxygen <=> Protoporphyrinogen IX + 2 CO2 + 2 H2O (R03220, EC 1.3.3.3). Catalysed by coproporphyrinogen III oxidase: FK004_04970. Alternatively: Coproporphyrinogen III + 2 S-Adenosyl-L-methionine <=> Protoporphyrinogen IX + 2 CO2 + 2 L-Methionine + 2 5'-Deoxyadenosine (R06895, EC 1.3.98.3). Catalysed by oxygen-independent coproporphyrinogen III oxidase: FK004_14140.
Step 9: Protoporphyrinogen IX => Protoporphyrin. Protoporphyrinogen IX + 3 Acceptor <=> Protoporphyrin + 3 Reduced acceptor (R12605, EC 1.3.99.-). Catalysed by protoporphyrinogen IX oxidase: FK004_05015.
Step 10: Protoporphyrin => Heme. Protoporphyrin + Fe2+ <=> Heme + 2 H+ (R00310, EC 4.98.1.1). Catalysed by protoporphyrin/coproporphyrin ferrochelatase: FK004_05005.

Further reactions:
* Cob(II)yrinate a,c diamide => Adenosyl cobyrinate a,c diamide. 2 ATP + 2 Cob(II)yrinate a,c diamide + [Reduced NADPH---hemoprotein reductase] <=> 2 Triphosphate + 2 Adenosyl cobyrinate a,c diamide + [Oxidized NADPH---hemoprotein reductase] (R12184, EC 2.5.1.17). Catalysed by cob(I)alamin adenosyltransferase: FK004_17450.
* Coproporphyrin III => Fe-coproporphyrin III. Fe-coproporphyrin III + 2 H+ <=> Coproporphyrin III + Fe2+ (R11329, EC 4.99.1.9). Catalysed by protoporphyrin/coproporphyrin ferrochelatase: FK004_05005.
* Cob(I)yrinate a,c diamide => Adenosyl cobyrinate a,c diamide. Cob(I)yrinate a,c diamide + ATP <=> Adenosyl cobyrinate a,c diamide + Triphosphate (R05220, EC 2.5.1.17). Catalysed by cob(I)alamin adenosyltransferase: FK004_17450.
* Uroporphyrinogen I => Coproporphyrinogen I. Uroporphyrinogen I <=> Coproporphyrinogen I + 4 CO2 (R04972, EC 4.1.1.37). Catalysed by uroporphyrinogen decarboxylase: FK004_04980.
* Protoporphyrin => Magnesium protoporphyrin. ATP + Protoporphyrin + Magnesium cation + H2O <=> ADP + Orthophosphate + Magnesium protoporphyrin + 2 H+ (R03877, EC 6.6.1.1). Catalysed by magnesium chelatase subunit I: FK004_15135.
* Heme => Heme O. Heme + H2O + trans,trans-Farnesyl diphosphate <=> Heme O + Diphosphate (R07411, EC 2.5.1.141). Catalysed by heme o synthase: FK004_01705.
* Heme O => Heme A. Heme O + H2O + 2 Acceptor <=> Heme A + 2 Reduced acceptor (R07412, EC 1.17.99.9). Catalysed by heme a synthase: FK004_12180.
* Cob(I)alamin => Cobamide coenzyme. ATP + Cob(I)alamin <=> Triphosphate + Cobamide coenzyme (R01492, EC 2.5.1.17). Catalysed by cob(I)alamin adenosyltransferase: FK004_17450.
* Cobinamide => Adenosyl cobinamide. ATP + Cobinamide <=> Triphosphate + Adenosyl cobinamide (R07268, EC 2.5.1.17). Catalysed by cob(I)alamin adenosyltransferase: FK004_17450.

Modules complete in this genome:
* Heme biosynthesis, plants and bacteria, glutamate => heme (M00121)
